Glycine biosynthesis in Spirosoma foliorum

Class: Amino-acid biosynthesis. Proteins placed by automatic annotation (unreviewed entries).

Sub-pathway: glycine from L-serine
Step 1 of 1: glycine hydroxymethyltransferase (EC 2.1.2.1). Genes: glyA (H3H32_28685, A0A7G5GSP0)
  (6R)-5,10-methylene-5,6,7,8-tetrahydrofolate + glycine + H2O = (6S)-5,6,7,8-tetrahydrofolate + L-serine [RHEA:15481]
